Type VII secretion system in Thermodesulfatator indicus DSM 15286

Genome GCF_000217795.1 (Thermodesulfobacteriota); 1 of 11 orthologous groups present.

- EccA, AAA family ATPase, includes type VII secretion system ATPase EccA (COG1223): THEIN_RS08025 (WP_013908178.1, 327 aa)
Not found in this genome: EccB (COG6049), EccC (COG6062), EccE (COG6050), EspE (COG6052), EspF (COG6053), EspG (COG6054), EspH (COG6055), EspJ (COG6056), EspK (COG6057), EssA (COG6051)
